Target: Mtfp1
Organism: Rattus norvegicus (translated from human by orthology)
Identifier: A6IKE5

Regulation collected from pathway and interaction resources:
1. A0A8I6G664 activates Mtfp1 [SIGNOR; PMID 28918902]
2. Eif4e (Eukaryotic translation initiation factor 4E) activates Mtfp1 [SIGNOR; PMID 28918902]
3. A0A0G2JSI8 regulates transcription of Mtfp1 [HTRIdb; PMID 20610535]
4. A6HC66 regulates transcription of Mtfp1 [HTRIdb; PMID 19828020]
5. Foxp3 regulates transcription of Mtfp1 [HTRIdb; PMID 20554955]